L-histidine biosynthesis in Natronomonas salsuginis

Class: Amino-acid biosynthesis. Proteins placed by automatic annotation (unreviewed entries).

Sub-pathway: L-histidine from 5-phospho-alpha-D-ribose 1-diphosphate
Step 1 of 9: ATP phosphoribosyltransferase (EC 2.4.2.17). Genes: hisG (DM868_08370, A0A4U5J8K2)
  1-(5-phospho-beta-D-ribosyl)-ATP + diphosphate = 5-phospho-alpha-D-ribose 1-diphosphate + ATP [RHEA:18473]
Step 2 of 9: phosphoribosyl-ATP diphosphatase (EC 3.6.1.31). Genes: hisE (DM868_08890, A0A4U5JHI7)
  1-(5-phospho-beta-D-ribosyl)-ATP + H2O = 1-(5-phospho-beta-D-ribosyl)-5'-AMP + diphosphate + H(+) [RHEA:22828]
Step 3 of 9: phosphoribosyl-AMP cyclohydrolase (EC 3.5.4.19). Genes: hisI (DM868_07740, A0A4U5JDP6)
  1-(5-phospho-beta-D-ribosyl)-5'-AMP + H2O = 1-(5-phospho-beta-D-ribosyl)-5-[(5-phospho-beta-D-ribosylamino)methylideneamino]imidazole-4-carboxamide [RHEA:20049]
Step 4 of 9: 1-(5-phosphoribosyl)-5-[(5-phosphoribosylamino)methylideneamino]imidazole-4-carboxamide isomerase (EC 5.3.1.16). Genes: hisA (DM868_08690, A0A4U5JB42)
  1-(5-phospho-beta-D-ribosyl)-5-[(5-phospho-beta-D-ribosylamino)methylideneamino]imidazole-4-carboxamide = 5-[(5-phospho-1-deoxy-D-ribulos-1-ylimino)methylamino]-1-(5-phospho-beta-D-ribosyl)imidazole-4-carboxamide [RHEA:15469]
Step 5 of 9: imidazole glycerol-phosphate synthase (EC 4.3.2.10). Genes: hisF (DM868_03315, A0A4U5JFG4)
  5-[(5-phospho-1-deoxy-D-ribulos-1-ylimino)methylamino]-1-(5-phospho-beta-D-ribosyl)imidazole-4-carboxamide + L-glutamine = D-erythro-1-(imidazol-4-yl)glycerol 3-phosphate + 5-amino-1-(5-phospho-beta-D-ribosyl)imidazole-4-carboxamide + L-glutamate + H(+) [RHEA:24793]
Step 5 of 9: imidazole glycerol-phosphate synthase (EC 4.3.2.10); glutaminase (EC 3.5.1.2). Genes: hisH (DM868_04955, A0A4U5J9Q7)
  5-[(5-phospho-1-deoxy-D-ribulos-1-ylimino)methylamino]-1-(5-phospho-beta-D-ribosyl)imidazole-4-carboxamide + L-glutamine = D-erythro-1-(imidazol-4-yl)glycerol 3-phosphate + 5-amino-1-(5-phospho-beta-D-ribosyl)imidazole-4-carboxamide + L-glutamate + H(+) [RHEA:24793]
  L-glutamine + H2O = L-glutamate + NH4(+) [RHEA:15889]
Step 6 of 9: imidazoleglycerol-phosphate dehydratase (EC 4.2.1.19). Genes: hisB (DM868_10935, A0A4V5ZNL1)
  D-erythro-1-(imidazol-4-yl)glycerol 3-phosphate = 3-(imidazol-4-yl)-2-oxopropyl phosphate + H2O [RHEA:11040]
Step 7 of 9: histidinol-phosphate transaminase (EC 2.6.1.9). Genes: hisC (DM868_01845, A0A4U5JGB4)
  L-histidinol phosphate + 2-oxoglutarate = 3-(imidazol-4-yl)-2-oxopropyl phosphate + L-glutamate [RHEA:23744]
Step 9 of 9: histidinol dehydrogenase (EC 1.1.1.23). Genes: hisD (DM868_09665, A0A4U5JCR1), hisD (DM868_00810, A0A4V6XUP7)
  L-histidinol + 2 NAD(+) + H2O = L-histidine + 2 NADH + 3 H(+) [RHEA:20641]
